23S rRNA modification in Aquella oligotrophica DSM 100970

Genome GCF_002892535.1 (Betaproteobacteria); 6 of 12 orthologous groups present.

- RlmE, 23S rRNA U2552 (ribose-2'-O)-methylase RlmE/FtsJ (COG0293; EC 2.1.1.166): CUN60_RS04115 (WP_102950806.1, 211 aa)
- RlmH, 23S rRNA pseudoU1915 N3-methylase RlmH (COG1576; EC 2.1.1.177): CUN60_RS10450 (WP_102951986.1, 156 aa)
- RlmL, 23S rRNA G2445 N2-methylase RlmL (COG0116; EC 2.1.1.173): CUN60_RS03665 (WP_102950730.1, 379 aa)
- RlmN, 23S rRNA A2503 and tRNA A37 adenine C2-methylase RlmN (COG0820; EC 2.1.1.192): CUN60_RS05270 (WP_102951027.1, 364 aa)
- RlhA, 23S rRNA C2501 and tRNA U34 5'-hydroxylation protein RlhA/YrrN/YrrO (COG0826): CUN60_RS01925 (WP_102952423.1, 448 aa)
- RluA, 23S rRNA- or tRNA-specific pseudouridine synthase RluA (COG0564; EC 5.4.99.28;EC 5.4.99.29): CUN60_RS01300 (WP_102950295.1, 310 aa), CUN60_RS05885 (WP_102951142.1, 353 aa)
Not found in this genome: RlmF (COG3129), RlmJ (COG2961), RlmK (COG1092), RlmM (COG2933), MrnC (COG1939), YhaM (COG3481)
